# Peroxisome - Hydrogenimonas sp. MAG
KEGG pathway hyo04146
Organism: Hydrogenimonas sp. MAG (Prokaryotes > Bacteria > Campylobacterota > Hydrogenimonas)
Derived from the reference map by orthology, which does not show that the pathway is active here.
Class: Cellular Processes > Transport and catabolism

## Genes
* NNO_1962: O-succinylbenzoic acid--CoA ligase [K01897; EC 6.2.1.3]
* NNO_0843: isocitrate dehydrogenase [NADP] [K00031; EC 1.1.1.42]
